# Pantothenate and CoA biosynthesis - Actinoalloteichus hoggarensis
KEGG pathway ahg00770
Organism: Actinoalloteichus hoggarensis (Prokaryotes > Bacteria > Actinomycetota > Actinoalloteichus)
Genes are placed on KEGG's reference pathway by orthology. The organism may not use every step.
Class: Metabolism > Metabolism of cofactors and vitamins

## Pantothenate biosynthesis, valine/L-aspartate => pantothenate (module M00119, complete in this genome)
(1) L-Valine <=> 3-Methyl-2-oxobutanoic acid. L-Valine + 2-Oxoglutarate <=> 3-Methyl-2-oxobutanoic acid + L-Glutamate (R01214, EC 2.6.1.42). Catalysed by branched-chain amino acid aminotransferase: ilvE (AHOG_22975).
(2) 3-Methyl-2-oxobutanoic acid => 2-Dehydropantoate. 5,10-Methylenetetrahydrofolate + 3-Methyl-2-oxobutanoic acid + H2O <=> Tetrahydrofolate + 2-Dehydropantoate (R01226, EC 2.1.2.11). Catalysed by 3-methyl-2-oxobutanoate hydroxymethyltransferase: panB (AHOG_23110).
(3) 2-Dehydropantoate <=> (R)-Pantoate. (R)-Pantoate + NADP+ <=> 2-Dehydropantoate + NADPH + H+ (R02472, EC 1.1.1.169). Catalysed by 2-dehydropantoate 2-reductase: panE (AHOG_07070).
(4) New starting compound: L-Aspartate => beta-Alanine. L-Aspartate <=> beta-Alanine + CO2 (R00489, EC 4.1.1.11). Catalysed by aspartate 1-decarboxylase: panD (AHOG_01595).
(5) (R)-Pantoate + beta-Alanine => Pantothenate. ATP + (R)-Pantoate + beta-Alanine <=> AMP + Diphosphate + Pantothenate (R02473, EC 6.3.2.1). Catalysed by pantoate--beta-alanine ligase: panC (AHOG_01590).

## Coenzyme A biosynthesis, pantothenate => CoA (module M00120, complete in this genome)
(1) Pantothenate => D-4'-Phosphopantothenate. ATP + Pantothenate <=> ADP + D-4'-Phosphopantothenate (R03018, EC 2.7.1.33). Catalysed by type I pantothenate kinase: coaA (AHOG_27985); type III pantothenate kinase: coaX (AHOG_01600).
(2) D-4'-Phosphopantothenate => (R)-4'-Phosphopantothenoyl-L-cysteine. CTP + D-4'-Phosphopantothenate + L-Cysteine <=> CMP + Diphosphate + (R)-4'-Phosphopantothenoyl-L-cysteine (R04231, EC 6.3.2.5). Catalysed by phosphopantothenoylcysteine decarboxylase / phosphopantothenate---cysteine ligase: coaBC (AHOG_11535).
(3) (R)-4'-Phosphopantothenoyl-L-cysteine => Pantetheine 4'-phosphate. (R)-4'-Phosphopantothenoyl-L-cysteine <=> Pantetheine 4'-phosphate + CO2 (R03269, EC 4.1.1.36). Catalysed by phosphopantothenoylcysteine decarboxylase / phosphopantothenate---cysteine ligase: coaBC.
(4) Pantetheine 4'-phosphate <=> Dephospho-CoA. ATP + Pantetheine 4'-phosphate <=> Diphosphate + Dephospho-CoA (R03035, EC 2.7.7.3). Catalysed by pantetheine-phosphate adenylyltransferase: coaD (AHOG_23525).
(5) Dephospho-CoA => CoA. ATP + Dephospho-CoA <=> ADP + CoA (R00130, EC 2.7.1.24). Catalysed by dephospho-CoA kinase: coaE (AHOG_10015).

## Further reactions
3-Aminopropanal => beta-Alanine. 3-Aminopropanal + NAD+ + H2O <=> beta-Alanine + NADH + H+ (R00904, EC 1.2.1.3). Catalysed by aldehyde dehydrogenase (NAD+): ald1 (AHOG_07450), aldA (AHOG_25250), puuC (AHOG_13525).
CoA + Apo-[acyl-carrier protein] => Acyl-carrier protein + Adenosine 3',5'-bisphosphate. CoA + Apo-[acyl-carrier protein] <=> Adenosine 3',5'-bisphosphate + Acyl-carrier protein (R01625, EC 2.7.8.7, 2.7.8.-). Catalysed by holo-[acyl-carrier protein] synthase: acpS (AHOG_25785); 4'-phosphopantetheinyl transferase: marR2 (AHOG_18560).
Pyruvate => (S)-2-Acetolactate. (S)-2-Acetolactate + CO2 <=> 2 Pyruvate (R00226, EC 2.2.1.6). Catalysed by acetolactate synthase I/II/III large subunit: ilvB1 (AHOG_23840); acetolactate synthase I/III small subunit: ilvH (AHOG_23835).
(S)-2-Acetolactate => (R)-2,3-Dihydroxy-3-methylbutanoate. (R)-2,3-Dihydroxy-3-methylbutanoate + NADP+ <=> (S)-2-Acetolactate + NADPH + H+ (R04439, EC 1.1.1.86). Catalysed by ketol-acid reductoisomerase: ilvC (AHOG_23830).
(R)-2,3-Dihydroxy-3-methylbutanoate => 3-Methyl-2-oxobutanoic acid. (R)-2,3-Dihydroxy-3-methylbutanoate <=> 3-Methyl-2-oxobutanoic acid + H2O (R04441, EC 4.2.1.9). Catalysed by dihydroxy-acid dehydratase: ilvD (AHOG_23850).
3-Ureidopropionate => beta-Alanine. 3-Ureidopropionate + H2O <=> beta-Alanine + CO2 + Ammonia (R00905, EC 3.5.1.6). Catalysed by beta-ureidopropionase / N-carbamoyl-L-amino-acid hydrolase: amaB (AHOG_24220).
Pantetheine => Pantetheine 4'-phosphate. ATP + Pantetheine <=> ADP + Pantetheine 4'-phosphate (R02971, EC 2.7.1.33). Catalysed by type I pantothenate kinase: coaA; type III pantothenate kinase: coaX.
N-((R)-Pantothenoyl)-L-cysteine => (R)-4'-Phosphopantothenoyl-L-cysteine. ATP + N-((R)-Pantothenoyl)-L-cysteine <=> ADP + (R)-4'-Phosphopantothenoyl-L-cysteine (R04391, EC 2.7.1.33). Catalysed by type I pantothenate kinase: coaA; type III pantothenate kinase: coaX.

## Modules complete in this genome
Valine/isoleucine biosynthesis, pyruvate => valine / 2-oxobutanoate => isoleucine (M00019)
Pantothenate biosynthesis, valine/L-aspartate => pantothenate (M00119)
Coenzyme A biosynthesis, pantothenate => CoA (M00120)
